# Protein homeostasis > proteolysis > cysteine-type peptidase activities > C15-class pyrrolidone-carboxylate peptidase

Organism: Elaeis guineensis
Source: MapMan bin assignment (PLAZA 5.0)

Genes assigned to this bin (4):
p5.00_sc00025_p0170, p5.00_sc01846_p0002, p5.00_sc00033_p0199, p5.00_sc00007_p0206

Identifier: 19.4.1.4
Parent bin: Protein homeostasis > proteolysis > cysteine-type peptidase activities
